Reactions with no subsystem in Bartonella senegalensis OS02
Subsystem of EMBL GEMs Bartonella senegalensis OS02, a genome-scale metabolic model of Bartonella senegalensis OS02. It holds 5 reactions and 4 genes.

1. Glutaredoxin reductase, EC 1.8.4.2
   Glutaredoxin (oxidized) + 2 Reduced glutathione => Glutaredoxin (reduced) + Oxidized glutathione  (cytosol)
   Genes: WP_019221702.1 or WP_034988830.1

2. 2-hydroxyhepta-2,4-diene-1,7-dioate isomerase
   2-Hydroxyhepta-2-4-dienedioate <=> 2-Oxohept-3-ene-1,7-dioate  (cytosol)

3. IMP cyclohydrolase, EC 3.5.4.10
   5-Formamido-1-(5-phospho-D-ribosyl)imidazole-4-carboxamide => H2O + IMP  (cytosol)
   Genes: WP_019221035.1

4. Phosphoglycerate kinase
   3-Phospho-D-glyceroyl phosphate + ADP <=> 3-Phospho-D-glycerate + ATP  (cytosol)
   Genes: WP_034988926.1

5. Biomass reaction
   0.000215957 10-Formyltetrahydrofolate + 0.497466 L-Alanine + 0.000215957 S-Adenosyl-L-methionine + 0.286451 L-Arginine + 0.233442 L-Asparagine + 0.233442 L-Aspartate + 52.4155 ATP + 0.00504062 Calcium + 0.00504062 Chloride + 0.000557809 CoA + 9.68419e-05 Co2+ + 0.129292 CTP + 0.000686609 Cu2+ + 0.0886878 L-Cysteine + 0.0253397 DATP + 0.0261638 DCTP + 0.0261638 DGTP + 0.0253397 DTTP + 0.000215957 FAD + 0.00650293 Fe2+ + 0.00756142 Fe3+ + 0.254849 L-Glutamine + 0.254849 L-Glutamate + 0.59329 Glycine + 0.208303 GTP + 47.0666 H2O + 0.0917461 L-Histidine + 0.281354 L-Isoleucine + 0.189029 Potassium + 0.436303 L-Leucine + 0.332324 L-Lysine + 0.148832 L-Methionine + 0.00840103 Magnesium + 0.000215957 5,10-Methylenetetrahydrofolate + 0.000669178 Mn2+ + 9.68419e-05 Menaquinol 8 + 0.00177318 NAD+ + 0.000432883 NADP+ + 0.179414 L-Phenylalanine + 0.214074 L-Proline + 0.000215957 Pyridoxal 5'-phosphate + 0.000215957 Riboflavin + 0.208977 L-Serine + 0.004201 Sulfate + 0.000215957 5,6,7,8-Tetrahydrofolate + 0.000215957 Thiamine diphosphate + 0.245675 L-Threonine + 0.0550478 L-Tryptophan + 0.133541 L-Tyrosine + 0.0968419 Undecaprenyl-diphospho-N-acetylmuramoyl-(N-acetylglucosamine)-L-ala-D-glu-meso-2,6-diaminopimeloyl-D-ala-D-ala + 0.139553 UTP + 0.409798 L-Valine + 0.000330231 Zinc => 52.2462 ADP + 52.2462 H+ + 52.242 Phosphate + 0.749462 Diphosphate  (cytosol)

Genes: WP_019221702.1, WP_034988830.1, WP_019221035.1, WP_034988926.1